Organism: Rattus norvegicus (translated from human by orthology)
Evidence: text mining, prediction, high-throughput screens or automatic expansion of pathway diagrams; not curated as such by hand

Text-mined or predicted regulation:
- D4A5V8 acts on [this gene product] [NetworKIN; PMID 17570479]
- Transcription factors without a cited paper, each regulates transcription of [this gene product]: Egr1, Esr1, Ets1, Fos, Foxa1, Gata3, Mitf, Spi1, Tal1, Tfap2c [PAZAR, DoRothEA confidence D]; Tp63 [ReMap, DoRothEA confidence D]
- Phosphorylation at Ser578 by Gsk3b [KEA; PMID 17570479]; D4A5V8 [KEA; PMID 17570479]

Target: Bicd2
Identifier: Q496Z1